A KEGG organism pathway
Organism: Ornithinimicrobium pratense (Prokaryotes > Bacteria > Actinomycetota > Ornithinimicrobium)
Genes are placed on KEGG's reference pathway by orthology. The organism may not use every step.

## Reactions
* Dolichyl phosphate D-mannose + [Protein]-L-serine <=> Dolichyl phosphate + G13027 (R07620, EC 2.4.1.109). Catalysed by dolichyl-phosphate-mannose-protein mannosyltransferase: FY030_02330.

This pathway is Other types of O-glycan biosynthesis - Ornithinimicrobium pratense.
KEGG pathway serw00514
Class: Metabolism > Glycan biosynthesis and metabolism
